Organism: Paenirhizobium selenitireducens ATCC BAA-1503. Proteins placed by automatic annotation (unreviewed entries).

Sub-pathway: succinyl-CoA from propanoyl-CoA
Step 1 of 3: propionyl-CoA carboxylase (EC 6.4.1.3). Genes: RHIZ70_2923 (A0A376AHD3)
  propanoyl-CoA + hydrogencarbonate + ATP = (S)-methylmalonyl-CoA + ADP + phosphate + H(+) [RHEA:23720]

Pathway: propanoyl-CoA degradation (metabolic intermediate metabolism) in Paenirhizobium selenitireducens ATCC BAA-1503.
